Organism: Limosilactobacillus reuteri sub reuteri DSM 20016, genome GCF_000016825.1 (Bacilli); 3 of 11 orthologous groups of one pathway present.

- Gdh, Glucose 1-dehydrogenase (COG1063; EC 1.1.1.47): LREU_RS08320 (WP_003668962.1, 351 aa), LREU_RS09680 (WP_003669358.1, 336 aa)
- GntF, Gluconate kinase (COG1070; EC 2.7.1.12): LREU_RS02200 (WP_003667512.1, 68 aa), LREU_RS02510 (WP_003667572.1, 540 aa), LREU_RS04240 (WP_003668059.1, 509 aa), LREU_RS04550 (WP_003667982.1, 509 aa)
- GarK, Glycerate 2-kinase (COG1929; EC 2.7.1.165): LREU_RS03365 (WP_003668279.1, 383 aa)
Not found in this genome: Gld (COG2303), Gnl (COG3386), GntK (COG3265), Gad (COG4948), CutA (COG1529), CutB (COG1319), CutC (COG2080), GckA (COG2379)

Pathway or system: Non-phosphorylated Entner-Doudoroff pathway.
